Beta-ketoadipate pathway in Acinetobacter brisouii CIP 110357

Class: Aromatic compound metabolism. Proteins placed by automatic annotation (unreviewed entries).

Sub-pathway: 5-oxo-4,5-dihydro-2-furylacetate from catechol
Step 1 of 3: catechol 1,2-dioxygenase (EC 1.13.11.1). Genes: P255_01310 (V2ULI3)
  catechol + O2 = cis,cis-muconate + 2 H(+) [RHEA:23852]
Step 3 of 3: muconolactone Delta-isomerase (EC 5.3.3.4). Genes: P255_01311 (V2U8V2)
  (S)-muconolactone = (4,5-dihydro-5-oxofuran-2-yl)-acetate [RHEA:12348]
